Succinyl-CoA degradation in Aspergillus sydowii CBS 593.65

Class: Ketone metabolism. Proteins placed by automatic annotation (unreviewed entries).

Sub-pathway: acetoacetyl-CoA from succinyl-CoA
Step 1 of 1: 3-oxoacid CoA-transferase (EC 2.8.3.5). Genes: ASPSYDRAFT_163547 (A0A1L9T0Q8), ASPSYDRAFT_149164 (A0A1L9TJ30)
  a 3-oxo acid + succinyl-CoA = a 3-oxoacyl-CoA + succinate [RHEA:24564]
